# Carubv10008304m.g targets

Organism: Capsella rubella
Source: PlantRegMap
Method: promoter scan with the factor's binding motif, no further support

Genes with the motif in their promoter (304):
Carubv10000074m.g, Carubv10000241m.g, Carubv10000247m.g, Carubv10000267m.g, Carubv10000308m.g, Carubv10000375m.g, Carubv10000416m.g, Carubv10000647m.g, Carubv10000728m.g, Carubv10000758m.g, Carubv10000859m.g, Carubv10000963m.g, Carubv10001018m.g, Carubv10001022m.g, Carubv10001155m.g, Carubv10001338m.g, Carubv10001364m.g, Carubv10001421m.g, Carubv10001677m.g, Carubv10001705m.g, Carubv10001897m.g, Carubv10001914m.g, Carubv10001921m.g, Carubv10001933m.g, Carubv10001959m.g,
Carubv10002138m.g, Carubv10002162m.g, Carubv10002259m.g, Carubv10002326m.g, Carubv10002515m.g, Carubv10002577m.g, Carubv10002871m.g, Carubv10002998m.g, Carubv10003130m.g, Carubv10003148m.g, Carubv10003261m.g, Carubv10003303m.g, Carubv10003324m.g, Carubv10003354m.g, Carubv10003372m.g, Carubv10003720m.g, Carubv10003775m.g, Carubv10003820m.g, Carubv10003873m.g, Carubv10003958m.g, Carubv10004060m.g, Carubv10004174m.g, Carubv10004269m.g, Carubv10004292m.g, Carubv10004321m.g,
Carubv10004456m.g, Carubv10004524m.g, Carubv10004668m.g, Carubv10004828m.g, Carubv10004966m.g, Carubv10005110m.g, Carubv10005138m.g, Carubv10005216m.g, Carubv10005256m.g, Carubv10005396m.g, Carubv10005443m.g, Carubv10005468m.g, Carubv10005561m.g, Carubv10005572m.g, Carubv10005773m.g, Carubv10005844m.g, Carubv10005958m.g, Carubv10006057m.g, Carubv10006264m.g, Carubv10006365m.g, Carubv10006471m.g, Carubv10006487m.g, Carubv10006889m.g, Carubv10007060m.g, Carubv10007132m.g,
Carubv10007185m.g, Carubv10007215m.g, Carubv10007442m.g, Carubv10007516m.g, Carubv10007571m.g, Carubv10007679m.g, Carubv10007745m.g, Carubv10007820m.g, Carubv10007998m.g, Carubv10008084m.g, Carubv10008206m.g, Carubv10008221m.g, Carubv10008273m.g, Carubv10008292m.g, Carubv10008369m.g, Carubv10008385m.g, Carubv10008438m.g, Carubv10008459m.g, Carubv10008746m.g, Carubv10008807m.g, Carubv10008879m.g, Carubv10009147m.g, Carubv10009441m.g, Carubv10009537m.g, Carubv10009633m.g,
Carubv10009672m.g, Carubv10009882m.g, Carubv10009978m.g, Carubv10010092m.g, Carubv10010096m.g, Carubv10010235m.g, Carubv10010250m.g, Carubv10010410m.g, Carubv10010434m.g, Carubv10010446m.g, Carubv10010493m.g, Carubv10010606m.g, Carubv10010665m.g, Carubv10010772m.g, Carubv10010793m.g, Carubv10010814m.g, Carubv10010927m.g, Carubv10010938m.g, Carubv10011075m.g, Carubv10011133m.g, Carubv10011184m.g, Carubv10011341m.g, Carubv10011462m.g, Carubv10011474m.g, Carubv10011701m.g,
Carubv10011727m.g, Carubv10011872m.g, Carubv10011973m.g, Carubv10012034m.g, Carubv10012117m.g, Carubv10012139m.g, Carubv10012158m.g, Carubv10012238m.g, Carubv10012331m.g, Carubv10012378m.g, Carubv10012431m.g, Carubv10012439m.g, Carubv10012471m.g, Carubv10012472m.g, Carubv10012850m.g, Carubv10012876m.g, Carubv10012901m.g, Carubv10012927m.g, Carubv10013016m.g, Carubv10013122m.g, Carubv10013158m.g, Carubv10013549m.g, Carubv10013620m.g, Carubv10013636m.g, Carubv10013818m.g,
Carubv10013826m.g, Carubv10013827m.g, Carubv10013875m.g, Carubv10013888m.g, Carubv10013928m.g, Carubv10014004m.g, Carubv10014045m.g, Carubv10014268m.g, Carubv10014426m.g, Carubv10014451m.g, Carubv10015262m.g, Carubv10015600m.g, Carubv10015855m.g, Carubv10016121m.g, Carubv10016127m.g, Carubv10016437m.g, Carubv10016501m.g, Carubv10016555m.g, Carubv10016605m.g, Carubv10016741m.g, Carubv10016813m.g, Carubv10016850m.g, Carubv10016910m.g, Carubv10016928m.g, Carubv10017013m.g,
Carubv10017025m.g, Carubv10017038m.g, Carubv10017161m.g, Carubv10017214m.g, Carubv10017301m.g, Carubv10017710m.g, Carubv10017793m.g, Carubv10017866m.g, Carubv10017911m.g, Carubv10017948m.g, Carubv10017987m.g, Carubv10018082m.g, Carubv10018112m.g, Carubv10018116m.g, Carubv10018160m.g, Carubv10018427m.g, Carubv10018498m.g, Carubv10018549m.g, Carubv10018566m.g, Carubv10018636m.g, Carubv10018687m.g, Carubv10018752m.g, Carubv10018753m.g, Carubv10018791m.g, Carubv10018792m.g,
Carubv10019081m.g, Carubv10019181m.g, Carubv10019248m.g, Carubv10019420m.g, Carubv10019442m.g, Carubv10019521m.g, Carubv10019794m.g, Carubv10019845m.g, Carubv10020044m.g, Carubv10020086m.g, Carubv10020224m.g, Carubv10020246m.g, Carubv10020326m.g, Carubv10020500m.g, Carubv10020524m.g, Carubv10020627m.g, Carubv10020634m.g, Carubv10020693m.g, Carubv10021172m.g, Carubv10021219m.g, Carubv10021274m.g, Carubv10021315m.g, Carubv10021366m.g, Carubv10021424m.g, Carubv10021471m.g,
Carubv10021556m.g, Carubv10021571m.g, Carubv10021684m.g, Carubv10021784m.g, Carubv10021839m.g, Carubv10021955m.g, Carubv10022014m.g, Carubv10022096m.g, Carubv10022149m.g, Carubv10022467m.g, Carubv10022477m.g, Carubv10022489m.g, Carubv10022570m.g, Carubv10022734m.g, Carubv10022751m.g, Carubv10022931m.g, Carubv10022947m.g, Carubv10022981m.g, Carubv10023154m.g, Carubv10023167m.g, Carubv10023173m.g, Carubv10023262m.g, Carubv10023424m.g, Carubv10023557m.g, Carubv10023576m.g,
Carubv10023594m.g, Carubv10023745m.g, Carubv10023847m.g, Carubv10023922m.g, Carubv10024069m.g, Carubv10024078m.g, Carubv10024104m.g, Carubv10024261m.g, Carubv10024298m.g, Carubv10024314m.g, Carubv10024361m.g, Carubv10024447m.g, Carubv10024584m.g, Carubv10024739m.g, Carubv10024815m.g, Carubv10024824m.g, Carubv10024851m.g, Carubv10024999m.g, Carubv10025093m.g, Carubv10025258m.g, Carubv10025356m.g, Carubv10025401m.g, Carubv10025406m.g, Carubv10025492m.g, Carubv10025569m.g,
Carubv10025741m.g, Carubv10025805m.g, Carubv10026138m.g, Carubv10026196m.g, Carubv10026425m.g, Carubv10026557m.g, Carubv10026622m.g, Carubv10026693m.g, Carubv10026898m.g, Carubv10027019m.g, Carubv10027036m.g, Carubv10027117m.g, Carubv10027175m.g, Carubv10027338m.g, Carubv10027364m.g, Carubv10027453m.g, Carubv10027530m.g, Carubv10027586m.g, Carubv10027617m.g, Carubv10027735m.g, Carubv10027837m.g, Carubv10028052m.g, Carubv10028084m.g, Carubv10028189m.g, Carubv10028210m.g,
Carubv10028239m.g, Carubv10028293m.g, Carubv10028386m.g, Carubv10028509m.g
